Pyruvate fermentation to lactate in Tribolium castaneum

Class: Fermentation. Proteins placed by automatic annotation (unreviewed entries).

Sub-pathway: (S)-lactate from pyruvate
Step 1 of 1: L-lactate dehydrogenase (EC 1.1.1.27). Genes: AUGUSTUS-3.0.2_03922 (TcasGA2_TC003922, D6WHN0)
  (S)-lactate + NAD(+) = pyruvate + NADH + H(+) [RHEA:23444]
